IMP biosynthesis via de novo pathway in Pocillopora damicornis

Class: Purine metabolism. Proteins placed by automatic annotation (unreviewed entries).

Sub-pathway: 5-amino-1-(5-phospho-D-ribosyl)imidazole from N(2)-formyl-N(1)-(5-phospho-D-ribosyl)glycinamide
Step 1 of 2: phosphoribosylformylglycinamidine synthase (EC 6.3.5.3). Genes: pdam_00009571 (A0A3M6UQ93)
  N(2)-formyl-N(1)-(5-phospho-beta-D-ribosyl)glycinamide + L-glutamine + ATP + H2O = 2-formamido-N(1)-(5-O-phospho-beta-D-ribosyl)acetamidine + L-glutamate + ADP + phosphate + H(+) [RHEA:17129]

Sub-pathway: IMP from 5-formamido-1-(5-phospho-D-ribosyl)imidazole-4-carboxamide
Step 1 of 1: IMP cyclohydrolase (EC 3.5.4.10); phosphoribosylaminoimidazolecarboxamide formyltransferase (EC 2.1.2.3). Genes: pdam_00013210 (A0A3M6UB21)
  IMP + H2O = 5-formamido-1-(5-phospho-D-ribosyl)imidazole-4-carboxamide [RHEA:18445]
  (6R)-10-formyltetrahydrofolate + 5-amino-1-(5-phospho-beta-D-ribosyl)imidazole-4-carboxamide = 5-formamido-1-(5-phospho-D-ribosyl)imidazole-4-carboxamide + (6S)-5,6,7,8-tetrahydrofolate [RHEA:22192]
  10-formyldihydrofolate + 5-amino-1-(5-phospho-beta-D-ribosyl)imidazole-4-carboxamide = 5-formamido-1-(5-phospho-D-ribosyl)imidazole-4-carboxamide + 7,8-dihydrofolate [RHEA:59144]

Sub-pathway: N(1)-(5-phospho-D-ribosyl)glycinamide from 5-phospho-alpha-D-ribose 1-diphosphate
Step 1 of 2: amidophosphoribosyltransferase (EC 2.4.2.14). Genes: pdam_00016119 (A0A3M6UB50)
  5-phospho-beta-D-ribosylamine + L-glutamate + diphosphate = 5-phospho-alpha-D-ribose 1-diphosphate + L-glutamine + H2O [RHEA:14905]

Not placed at a step:
Other members. Genes: pdam_00016120 (A0A3M6UB43), pdam_00010141 (A0A3M6UP09)
